Organism: Lolium perenne
Source: MapMan bin assignment (PLAZA 5.0)

Subunit alpha (2):
V3.Lp_chr4_0G27910, V3.Lp_chr4_0G6998

Subunit beta2 (2):
V3.Lp_chr3_0G14784, V3.Lp_chr6_0G6756

Subunit epsilon (2):
V3.Lp_chr2_0G22638, V3.Lp_chr2_0G20970

Cargo adaptor F-subcomplex (10):
V3.Lp_chr3_0G18364, V3.Lp_chr3_0G15024, V3.Lp_chr3_0G18200, V3.Lp_chr3_0G10892, V3.Lp_chr5_0G7520, V3.Lp_chr2_0G10536, V3.Lp_chr5_0G10302, V3.Lp_chr1_0G13126, V3.Lp_chr1_0G15002, V3.Lp_chr4_0G23906

MapMan bin: Vesicle trafficking > Golgi-ER retrograde trafficking > Coat protein I (COPI) coatomer machinery > coat protein complex
Identifier: 22.2.1.1
Parent bin: Vesicle trafficking > Golgi-ER retrograde trafficking > Coat protein I (COPI) coatomer machinery
Child terms with annotated genes: Vesicle trafficking > Golgi-ER retrograde trafficking > Coat protein I (COPI) coatomer machinery > coat protein complex > subunit alpha (2); Vesicle trafficking > Golgi-ER retrograde trafficking > Coat protein I (COPI) coatomer machinery > coat protein complex > subunit beta2 (2); Vesicle trafficking > Golgi-ER retrograde trafficking > Coat protein I (COPI) coatomer machinery > coat protein complex > subunit epsilon (2); Vesicle trafficking > Golgi-ER retrograde trafficking > Coat protein I (COPI) coatomer machinery > coat protein complex > cargo adaptor F-subcomplex (10)
